One subsystem of EMBL GEMs Tetrasphaera jenkinsii Ben 74, a genome-scale metabolic model of Tetrasphaera jenkinsii Ben 74: 79 reactions and 33 genes.
The model file names no subsystems; reactions are grouped by the subsystem or pathway that their identifiers have in BiGG, VMH, KEGG or MetaCyc, so a group may be only a fragment of its pathway.

- Acetoacetyl-ACP + H+ + NADPH ⇌ (3R)-3-Hydroxyacyl-[acyl-carrier protein] + NADP+ in the cytosol. 3-oxoacyl-[acyl-carrier-protein] reductase (n-C4:0) (EC 1.1.1.100), encoded by WP_048546050.1 or WP_048547414.1 or WP_048547932.1 or WP_048548610.1.
- (3R)-3-Hydroxyacyl-[acyl-carrier protein] → But-2-enoyl-[acyl-carrier protein] + H2O in the cytosol. 3-hydroxyacyl-[acyl-carrier-protein] dehydratase (n-C4:0) (EC 4.2.1.58), no gene assigned.
- But-2-enoyl-[acyl-carrier protein] + H+ + NADH → Butyryl-ACP (n-C4:0ACP) + NAD+ in the cytosol. Enoyl-[acyl-carrier-protein] reductase (NADH) (n-C4:0) (EC 2.3.1.-), no gene assigned.
- Butyryl-ACP (n-C4:0ACP) + H+ + Malonyl-[acyl-carrier protein] → 3-Oxohexanoyl-[acyl-carrier protein] + Acyl carrier protein + CO2 in the cytosol. 3-oxoacyl-[acyl-carrier-protein] synthase (n-C6:0) (EC 2.3.1.86), encoded by WP_048548074.1.
- 3-Oxohexanoyl-[acyl-carrier protein] + H+ + NADPH ⇌ (R)-3-Hydroxyhexanoyl-[acyl-carrier protein] + NADP+ in the cytosol. 3-oxoacyl-[acyl-carrier-protein] reductase (n-C6:0) (EC 2.3.1.86), encoded by WP_048546050.1 or WP_048547414.1 or WP_048547932.1 or WP_048548610.1.
- (R)-3-Hydroxyhexanoyl-[acyl-carrier protein] → H2O + Trans-Hex-2-enoyl-[acyl-carrier protein] in the cytosol. 3-hydroxyacyl-[acyl-carrier-protein] dehydratase (n-C6:0) (EC 4.2.1.59), no gene assigned.
- H+ + NADPH + Trans-Hex-2-enoyl-[acyl-carrier protein] → Hexanoyl-ACP (n-C6:0ACP) + NADP+ in the cytosol. Enoyl-[acyl-carrier-protein] reductase (NADPH) (n-C6:0) (EC 2.3.1.86), no gene assigned.
- H+ + Hexanoyl-ACP (n-C6:0ACP) + Malonyl-[acyl-carrier protein] → 3-Oxooctanoyl-[acyl-carrier protein] + Acyl carrier protein + CO2 in the cytosol. 3-oxoacyl-[acyl-carrier-protein] synthase (n-C8:0) (EC 2.3.1.86), encoded by WP_048548074.1.
- 3-Oxooctanoyl-[acyl-carrier protein] + H+ + NADPH ⇌ (R)-3-Hydroxyoctanoyl-[acyl-carrier protein] + NADP+ in the cytosol. 3-oxoacyl-[acyl-carrier-protein] reductase (n-C8:0) (EC 2.3.1.86), encoded by WP_048546050.1 or WP_048547414.1 or WP_048547932.1 or WP_048548610.1.
- Acyl carrier protein + ATP + Tetradecanoate (n-C14:0) → AMP + Myristoyl-ACP (n-C14:0ACP) + Diphosphate in the cytosol. Acyl-[acyl-carrier-protein] synthetase (n-C14:0) (EC 6.2.1.20), no gene assigned.
- H+ + Malonyl-[acyl-carrier protein] + Myristoyl-ACP (n-C14:0ACP) → 3-Oxohexadecanoyl-[acyl-carrier protein] + Acyl carrier protein + CO2 in the cytosol. 3-oxoacyl-[acyl-carrier-protein] synthase (n-C16:0) (EC 2.3.1.86), encoded by WP_048548074.1.
- 3-Oxohexadecanoyl-[acyl-carrier protein] + H+ + NADPH ⇌ R-3-hydroxypalmitoyl-[acyl-carrier protein] + NADP+ in the cytosol. 3-oxoacyl-[acyl-carrier-protein] reductase (n-C16:0) (EC 2.3.1.86), encoded by WP_048546050.1 or WP_048547414.1 or WP_048547932.1 or WP_048548610.1.
- R-3-hydroxypalmitoyl-[acyl-carrier protein] → H2O + Trans-Hexadec-2-enoyl-[acyl-carrier protein] in the cytosol. 3-hydroxyacyl-[acyl-carrier-protein] dehydratase (n-C16:0) (EC 4.2.1.59), no gene assigned.
- H+ + NADH + Trans-Hexadec-2-enoyl-[acyl-carrier protein] → NAD+ + Palmitoyl-ACP (n-C16:0ACP) in the cytosol. Enoyl-[acyl-carrier-protein] reductase (NADH) (n-C16:0) (EC 1.3.1.9), no gene assigned.
- H+ + Malonyl-[acyl-carrier protein] + Palmitoyl-ACP (n-C16:0ACP) → 3-Oxooctadecanoyl-[acyl-carrier protein] + Acyl carrier protein + CO2 in the cytosol. 3-oxoacyl-[acyl-carrier-protein] synthase (n-C18:0) (EC 2.3.1.41), encoded by WP_048548074.1.
- 3-Oxooctadecanoyl-[acyl-carrier protein] + H+ + NADPH ⇌ (R)-3-Hydroxyoctadecanoyl-[acyl-carrier protein] + NADP+ in the cytosol. 3-oxoacyl-[acyl-carrier-protein] reductase (n-C18:0) (EC 1.1.1.100), encoded by WP_048546050.1 or WP_048547414.1 or WP_048547932.1 or WP_048548610.1.
- (R)-3-Hydroxyoctadecanoyl-[acyl-carrier protein] → H2O + Trans-octadec-2-enoyl-[acyl-carrier protein] in the cytosol. 3-hydroxyacyl-[acyl-carrier-protein] dehydratase (n-C18:0) (EC 4.2.1.61), no gene assigned.
- H+ + NADH + Trans-octadec-2-enoyl-[acyl-carrier protein] → NAD+ + Octadecanoyl-ACP (n-C18:0ACP) in the cytosol. Enoyl-[acyl-carrier-protein] reductase (NADH) (n-C18:0) (EC 1.3.1.9), no gene assigned.
- Acyl carrier protein + ATP + Hexadecenoate (n-C16:1) → AMP + Cis-hexadec-9-enoyl-[acyl-carrier protein] (n-C16:1) + Diphosphate in the cytosol. Acyl-[acyl-carrier-protein] synthetase  (n-C16:1), no gene assigned.
- H+ + Cis-hexadec-9-enoyl-[acyl-carrier protein] (n-C16:1) + Malonyl-[acyl-carrier protein] → 3-oxo-cis-vacc-11-enoyl-[acyl-carrier protein] + Acyl carrier protein + CO2 in the cytosol. 3-oxoacyl-[acyl-carrier-protein] synthase (n-C18:1) (EC 2.3.1.179), encoded by WP_048548074.1.
- 3-oxo-cis-vacc-11-enoyl-[acyl-carrier protein] + H+ + NADPH → (R)-3-hydroxy-cis-vacc-11-enoyl-[acyl-carrier protein] + NADP+ in the cytosol. 3-oxoacyl-[acyl-carrier-protein] reductase (n-C18:1) (EC 1.1.1.100), encoded by WP_048546050.1 or WP_048547414.1 or WP_048547932.1 or WP_048548610.1.
- (R)-3-hydroxy-cis-vacc-11-enoyl-[acyl-carrier protein] → H2O + Trans-3-cis-11-vacceoyl-[acyl-carrier protein] in the cytosol. 3-hydroxyacyl-[acyl-carrier-protein] dehydratase (n-C18:1) (EC 4.2.1.61), no gene assigned.
- H+ + NADH + Trans-3-cis-11-vacceoyl-[acyl-carrier protein] → NAD+ + Cis-octadec-11-enoyl-[acyl-carrier protein] (n-C18:1) in the cytosol. Enoyl-[acyl-carrier-protein] reductase (NADH) (n-C18:1) (EC 1.3.1.9), no gene assigned.
- Acyl carrier protein + ATP + Octadecanoate (n-C18:0) → AMP + Octadecanoyl-ACP (n-C18:0ACP) + Diphosphate in the cytosol. Acyl-[acyl-carrier-protein] synthetase  (n-C18:0) (EC 6.2.1.20), no gene assigned.
- Acyl carrier protein + ATP + Dodecanoate (n-C12:0) → AMP + Dodecanoyl-ACP (n-C12:0ACP) + Diphosphate in the cytosol. Acyl-[acyl-carrier-protein] synthetase  (n-C12:0) (EC 6.2.1.), no gene assigned.
- Dodecanoyl-ACP (n-C12:0ACP) + H+ + Malonyl-[acyl-carrier protein] → 3-Oxotetradecanoyl-[acyl-carrier protein] + Acyl carrier protein + CO2 in the cytosol. 3-oxoacyl-[acyl-carrier-protein] synthase (n-C14:0) (EC 2.3.1.86), encoded by WP_048548074.1.
- 3-Oxotetradecanoyl-[acyl-carrier protein] + H+ + NADPH ⇌ (R)-3-Hydroxytetradecanoyl-[acyl-carrier protein] + NADP+ in the cytosol. 3-oxoacyl-[acyl-carrier-protein] reductase (n-C14:0) (EC 2.3.1.86), encoded by WP_048546050.1 or WP_048547414.1 or WP_048547932.1 or WP_048548610.1.
- Acyl carrier protein + ATP + Decanoate (n-C10:0) → AMP + Decanoyl-ACP (n-C10:0ACP) + Diphosphate in the cytosol. Acyl-[acyl-carrier-protein] synthetase  (n-C10:0) (EC 6.2.1.20), no gene assigned.
- Decanoyl-ACP (n-C10:0ACP) + H+ + Malonyl-[acyl-carrier protein] → 3-Oxododecanoyl-[acyl-carrier protein] + Acyl carrier protein + CO2 in the cytosol. 3-oxoacyl-[acyl-carrier-protein] synthase (n-C12:0) (EC 2.3.1.86), encoded by WP_048548074.1.
- 3-Oxododecanoyl-[acyl-carrier protein] + H+ + NADPH ⇌ (R)-3-Hydroxydodecanoyl-[acyl-carrier protein] + NADP+ in the cytosol. 3-oxoacyl-[acyl-carrier-protein] reductase (n-C12:0) (EC 2.3.1.86), encoded by WP_048546050.1 or WP_048547414.1 or WP_048547932.1 or WP_048548610.1.
- Acyl carrier protein + ATP + Octanoate (n-C8:0) → AMP + Octanoyl-ACP (n-C8:0ACP) + Diphosphate in the cytosol. Acyl-[acyl-carrier-protein] synthetase  (n-C8:0) (EC 6.2.1.), no gene assigned.
- H+ + Malonyl-[acyl-carrier protein] + Octanoyl-ACP (n-C8:0ACP) → 3-Oxodecanoyl-[acyl-carrier protein] + Acyl carrier protein + CO2 in the cytosol. 3-oxoacyl-[acyl-carrier-protein] synthase (n-C10:0) (EC 2.3.1.86), encoded by WP_048548074.1.
- 3-Oxodecanoyl-[acyl-carrier protein] + H+ + NADPH ⇌ (R)-3-Hydroxydecanoyl-[acyl-carrier protein] + NADP+ in the cytosol. 3-oxoacyl-[acyl-carrier-protein] reductase (n-C10:0) (EC 2.3.1.86), encoded by WP_048546050.1 or WP_048547414.1 or WP_048547932.1 or WP_048548610.1.
- 2 D-Alanine + ATP ⇌ ADP + D-Alanyl-D-alanine + H+ + Phosphate in the cytosol. D-alanine-D-alanine ligase (reversible) (EC 6.3.2.4), encoded by WP_048546994.1.
- D-Alanyl-D-alanine + ATP + UDP-N-acetylmuramoyl-L-alanyl-D-gamma-glutamyl-meso-2,6-diaminopimelate → ADP + H+ + Phosphate + UDP-N-acetylmuramoyl-L-alanyl-D-glutamyl-meso-2,6-diaminopimeloyl-D-alanyl-D-alanine in the cytosol. UDP-N-acetylmuramoyl-L-alanyl-D-glutamyl-meso-2,6-diaminopimeloyl-D-alanyl-D-alanine synthetase (EC 6.3.2.10), encoded by WP_048548312.1.
- Undecaprenyl phosphate + UDP-N-acetylmuramoyl-L-alanyl-D-glutamyl-meso-2,6-diaminopimeloyl-D-alanyl-D-alanine → Undecaprenyl-diphospho-N-acetylmuramoyl-L-alanyl-D-glutamyl-meso-2,6-diaminopimeloyl-D-alanyl-D-alanine + UMP in the cytosol. Phospho-N-acetylmuramoyl-pentapeptide-transferase (meso-2,6-diaminopimelate) (EC 2.7.8.13), encoded by WP_048548314.1.
- UDP-N-acetyl-D-glucosamine + Undecaprenyl-diphospho-N-acetylmuramoyl-L-alanyl-D-glutamyl-meso-2,6-diaminopimeloyl-D-alanyl-D-alanine → H+ + Undecaprenyl-diphospho-N-acetylmuramoyl-(N-acetylglucosamine)-L-ala-D-glu-meso-2,6-diaminopimeloyl-D-ala-D-ala + UDP in the cytosol. UDP-N-acetylglucosamine-N-acetylmuramyl-(pentapeptide)pyrophosphoryl-undecaprenol N-acetylglucosamine transferase (EC 2.4.1.227), encoded by WP_048548319.1.
- Undecaprenyl-diphospho-N-acetylmuramoyl-(N-acetylglucosamine)-L-ala-D-glu-meso-2,6-diaminopimeloyl-D-ala-D-ala [cytosol] ⇌ Undecaprenyl-diphospho-N-acetylmuramoyl-(N-acetylglucosamine)-L-ala-D-glu-meso-2,6-diaminopimeloyl-D-ala-D-ala [extracellular space]. PBP substrate translocator, encoded by WP_048543731.1.
- Two linked disacharide pentapeptide murein units (uncrosslinked, middle of chain) + Undecaprenyl-diphospho-N-acetylmuramoyl-(N-acetylglucosamine)-L-ala-D-glu-meso-2,6-diaminopimeloyl-D-ala-D-ala → H+ + Three linked disacharide pentapeptide murein units (uncrosslinked, middle of chain) + Undecaprenyl diphosphate in the extracellular space. Murein polymerizing transglycosylase 2 (three linked units), encoded by WP_084733629.1.
- Three linked disacharide pentapeptide murein units (uncrosslinked, middle of chain) → 2 D-Alanine + Three disacharide linked murein units (pentapeptide crosslinked tetrapeptide (A2pm->D-ala) tetrapeptide corsslinked tetrapeptide (A2pm->D-ala)) (middle of chain) in the extracellular space. Murein crosslinking transpeptidase 1A:(A2pm->D-ala) (periplasm), encoded by WP_084733629.1.
- 2 Undecaprenyl-diphospho-N-acetylmuramoyl-(N-acetylglucosamine)-L-ala-D-glu-meso-2,6-diaminopimeloyl-D-ala-D-ala → 2 H+ + Two linked disacharide pentapeptide murein units (uncrosslinked, middle of chain) + 2 Undecaprenyl diphosphate in the extracellular space. Murein polymerizing transglycosylase, encoded by WP_084733629.1.
- Two linked disacharide pentapeptide murein units (uncrosslinked, middle of chain) → D-Alanine + Two disacharide linked murein units, pentapeptide crosslinked tetrapeptide (A2pm->D-ala) (middle of chain) in the extracellular space. Murein crosslinking transpeptidase 1A:(A2pm->D-ala) (periplasm), encoded by WP_084733629.1.
- Two linked disacharide pentapeptide murein units (uncrosslinked, middle of chain) → D-Alanyl-D-alanine + Two disacharide linked murein units, pentapeptide corsslinked tripeptide (A2pm->A2pm) (middle of chain) in the extracellular space. Murein crosslinking transpeptidase 1B:(A2pm->A2pm) (periplasm), encoded by WP_084733629.1.
- Ethanolamine → Acetaldehyde + Ammonium in the cytosol. Ethanolamine ammonia-lyase (EC 4.3.1.7), no gene assigned.
- Decanoyl-CoA (n-C10:0CoA) + H2O → CoA + Decanoate (n-C10:0) + H+ in the cytosol. Fatty-acid-CoA thioesterase (decanoate) (EC 3.1.2.2), encoded by WP_048549093.1.
- H2O + Octanoyl-CoA (n-C8:0CoA) → CoA + H+ + Octanoate (n-C8:0) in the cytosol. Fatty-acid-CoA thioesterase (octanoate), encoded by WP_048549093.1.
- ATP [cytosol] + CoA [cytosol] + Dodecanoate (n-C12:0) [periplasm] + H+ [periplasm] → AMP [cytosol] + Dodecanoyl-CoA (n-C12:0CoA) [cytosol] + H+ [cytosol] + Diphosphate [cytosol]. Fatty-acid-CoA ligase (dodecanoate transport via vectoral Co-A coupling), encoded by WP_048548190.1.
- Dodecanoyl-CoA (n-C12:0CoA) + H2O → CoA + Dodecanoate (n-C12:0) + H+ in the cytosol. Fatty-acid-CoA thioesterase (dodecanoate) (EC 3.1.2.2), encoded by WP_048549093.1.
- ATP [cytosol] + CoA [cytosol] + H+ [periplasm] + Tetradecanoate (n-C14:0) [periplasm] → AMP [cytosol] + H+ [cytosol] + Diphosphate [cytosol] + Tetradecanoyl-CoA (n-C14:0CoA) [cytosol]. Fatty-acid-CoA ligase (tetradecanoate transport via vectoral Co-A coupling), encoded by WP_048548190.1.
- H2O + Tetradecanoyl-CoA (n-C14:0CoA) → CoA + H+ + Tetradecanoate (n-C14:0) in the cytosol. Fatty-acid-CoA thioesterase (tetradecanoate) (EC 3.1.2.2), encoded by WP_048549093.1.
- ATP [cytosol] + CoA [cytosol] + H+ [periplasm] + Tetradecenoate (n-C14:1) [periplasm] → AMP [cytosol] + H+ [cytosol] + Diphosphate [cytosol] + Tetradecenoyl-CoA (n-C14:1CoA) [cytosol]. Fatty-acid-CoA ligase (tetradecenoate transport via vectoral Co-A coupling), encoded by WP_048548190.1.
- H2O + Tetradecenoyl-CoA (n-C14:1CoA) → CoA + H+ + Tetradecenoate (n-C14:1) in the cytosol. Fatty-acid-CoA thioesterase (tetradecenoate), encoded by WP_048549093.1.
- ATP [cytosol] + CoA [cytosol] + H+ [periplasm] + Hexadecanoate (n-C16:0) [periplasm] → AMP [cytosol] + H+ [cytosol] + Palmitoyl-CoA (n-C16:0CoA) [cytosol] + Diphosphate [cytosol]. Fatty-acid-CoA ligase (hexadecanoate transport via vectoral Co-A coupling), encoded by WP_048548190.1.
- H2O + Palmitoyl-CoA (n-C16:0CoA) → CoA + H+ + Hexadecanoate (n-C16:0) in the cytosol. Fatty-acid-CoA thioesterase (hexadecanoate) (EC 3.1.2.22), encoded by WP_048549093.1.
- ATP [cytosol] + CoA [cytosol] + H+ [periplasm] + Hexadecenoate (n-C16:1) [periplasm] → AMP [cytosol] + H+ [cytosol] + Hexadecenoyl-CoA (n-C16:1CoA) [cytosol] + Diphosphate [cytosol]. Fatty-acid-CoA ligase (hexadecenoate transport via vectoral Co-A coupling), encoded by WP_048548190.1.
- H2O + Hexadecenoyl-CoA (n-C16:1CoA) → CoA + H+ + Hexadecenoate (n-C16:1) in the cytosol. Fatty-acid-CoA thioesterase (hexadecenoate), encoded by WP_048549093.1.
- ATP [cytosol] + CoA [cytosol] + H+ [periplasm] + Octadecanoate (n-C18:0) [periplasm] → AMP [cytosol] + H+ [cytosol] + Diphosphate [cytosol] + Stearoyl-CoA (n-C18:0CoA) [cytosol]. Fatty-acid-CoA ligase (octadecanoate transport via vectoral Co-A coupling), encoded by WP_048548190.1.
- H2O + Stearoyl-CoA (n-C18:0CoA) → CoA + H+ + Octadecanoate (n-C18:0) in the cytosol. Fatty-acid-CoA thioesterase (octadecanoate) (EC 3.1.2.2), encoded by WP_048549093.1.
- ATP [cytosol] + CoA [cytosol] + H+ [periplasm] + Octadecenoate (n-C18:1) [periplasm] → AMP [cytosol] + H+ [cytosol] + Octadecenoyl-CoA (n-C18:1CoA) [cytosol] + Diphosphate [cytosol]. Fatty-acid-CoA ligase (octadecenoate transport via vectoral Co-A coupling), encoded by WP_048548190.1.
- H2O + Octadecenoyl-CoA (n-C18:1CoA) → CoA + H+ + Octadecenoate (n-C18:1) in the cytosol. Fatty-acid-CoA thioesterase (octadecenoate), encoded by WP_048549093.1.
- ATP [cytosol] + CoA [cytosol] + H+ [periplasm] + Hexanoate (n-C6:0) [periplasm] → AMP [cytosol] + H+ [cytosol] + Hexanoyl-CoA (n-C6:0CoA) [cytosol] + Diphosphate [cytosol]. Fatty-acid-CoA ligase (hexanoate transport via vectoral Co-A coupling), encoded by WP_048548190.1.
- H2O + Hexanoyl-CoA (n-C6:0CoA) → CoA + H+ + Hexanoate (n-C6:0) in the cytosol. Fatty-acid-CoA thioesterase (hexanoate), encoded by WP_048549093.1.
- Acetyl-CoA + D-Glucosamine 1-phosphate → N-Acetyl-D-glucosamine 1-phosphate + CoA + H+ in the cytosol. Glucosamine-1-phosphate N-acetyltransferase (EC 2.3.1.157), encoded by WP_048546007.1.
- N-Acetyl-D-glucosamine 1-phosphate + H+ + UTP → Diphosphate + UDP-N-acetyl-D-glucosamine in the cytosol. UDP-N-acetylglucosamine diphosphorylase (EC 2.7.7.23), encoded by WP_048546007.1.
- Phosphoenolpyruvate + UDP-N-acetyl-D-glucosamine → Phosphate + UDP-N-acetyl-3-O-(1-carboxyvinyl)-D-glucosamine in the cytosol. UDP-N-acetylglucosamine 1-carboxyvinyltransferase (EC 2.5.1.7), encoded by WP_048544440.1.
- H+ + NADPH + UDP-N-acetyl-3-O-(1-carboxyvinyl)-D-glucosamine → NADP+ + UDP-N-acetylmuramate in the cytosol. UDP-N-acetylenolpyruvoylglucosamine reductase (EC 1.3.1.98), encoded by WP_048546948.1 or WP_053079734.1.
- L-Alanine + ATP + UDP-N-acetylmuramate → ADP + H+ + Phosphate + UDP-N-acetylmuramoyl-L-alanine in the cytosol. UDP-N-acetylmuramoyl-L-alanine synthetase (EC 6.3.2.8), encoded by WP_048548321.1.
- ATP + D-Glutamate + UDP-N-acetylmuramoyl-L-alanine → ADP + H+ + Phosphate + UDP-N-acetylmuramoyl-L-alanyl-D-glutamate in the cytosol. UDP-N-acetylmuramoyl-L-alanyl-D-glutamate synthetase (EC 6.3.2.9), encoded by WP_048548316.1.
- Meso-2,6-Diaminoheptanedioate + ATP + UDP-N-acetylmuramoyl-L-alanyl-D-glutamate → ADP + H+ + Phosphate + UDP-N-acetylmuramoyl-L-alanyl-D-gamma-glutamyl-meso-2,6-diaminopimelate in the cytosol. UDP-N-acetylmuramoyl-L-alanyl-D-glutamyl-meso-2,6-diaminopimelate synthetase (EC 6.3.2.13), encoded by WP_048544786.1 or WP_084733989.1.
- D-Glucose 1-phosphate + H+ + UTP → Diphosphate + UDPglucose in the cytosol. UTP-glucose-1-phosphate uridylyltransferase (irreversible) (EC 2.7.7.9), encoded by WP_048546468.1.
- H2O + 2 NAD+ + UDPglucose → 3 H+ + 2 NADH + UDP-D-glucuronate in the cytosol. UDPglucose 6-dehydrogenase (EC 1.1.1.22), encoded by WP_048543972.1 or WP_084733767.1.
- D-Fructose 6-phosphate + L-Glutamine → D-Glucosamine 6-phosphate + L-Glutamate in the cytosol. Glutamine-fructose-6-phosphate transaminase (EC 2.6.1.16), encoded by WP_048543678.1 or WP_048548040.1.
- D-Glucosamine 1-phosphate ⇌ D-Glucosamine 6-phosphate in the cytosol. Phosphoglucosamine mutase (EC 5.4.2.10), no gene assigned.
- D-Glutamate ⇌ L-Glutamate in the cytosol. Glutamate racemase (EC 5.1.1.3), encoded by WP_084733745.1.
- H2O + 1D-myo-Inositol 1-phosphate → Myo-Inositol + Phosphate in the cytosol. Myo-inositol 1-phosphatase (EC 3.1.3.25), encoded by WP_048545284.1 or WP_084733706.1.
- DTDP-4-dehydro-6-deoxy-L-mannose + H+ + NADPH → DTDP-L-rhamnose + NADP+ in the cytosol. DTDP-4-dehydrorhamnose reductase (EC 1.1.1.133), encoded by WP_084733612.1.
- H2O + Undecaprenyl diphosphate → H+ + Phosphate + Undecaprenyl phosphate in the cytosol. Undecaprenyl-diphosphatase, encoded by WP_048543592.1.
- GDP-D-mannose + H2O → GMP + 2 H+ + D-Mannose 1-phosphate in the cytosol. GDP-mannose phyrophosphatase (EC 3.6.1.21), no gene assigned.
- GDP + H+ + D-Mannose 1-phosphate → GDP-D-mannose + Phosphate in the cytosol. Mannose-1-phosphate guanylyltransferase (GDP) (EC 2.7.7.22), encoded by WP_048544601.1 or WP_048549090.1.

Subsystem: Cell Envelope Biosynthesis